AGORA2 Neobacillus jeddahensis DSM 28281: Fatty acid synthesis
Organism: Neobacillus jeddahensis DSM 28281
119 reactions and 41 genes.
Reactions are grouped by the subsystem they have in other AGORA2 strains.

1. 3-hydroxyacyl-[acyl-carrier-protein] dehydratase (n-C14:1) (3HAD141), EC 4.2.1.59
   (R)-3-hydroxy-cis-myristol-7-eoyl-[acyl-carrier protein] => H2O + trans-3-cis-7-myristoleoyl-[acyl-carrier protein]  (cytoplasm)
   Genes: FY468_RS14820

2. 3-hydroxyacyl-[acyl-carrier-protein] dehydratase (n-C18:1) (3HAD181), EC 4.2.1.59
   (R)-3-hydroxy-cis-vacc-11-enoyl-[acyl-carrier protein] => H2O + trans-3-cis-11-vacceoyl-[acyl-carrier protein]  (cytoplasm)
   Genes: FY468_RS14820

3. 10-methyl-3-oxo-undecanoyl-ACPNADP+ oxidoreductase (3OAR10M11), EC 1.1.1.100
   10-methyl-3-oxo-undecanoyl-ACP + H+ + NADPH <=> 10-methyl-3-hydroxy-undecanoyl-ACP + NADP+  (cytoplasm)
   Genes: FY468_RS05100

4. 10-methyl-3-oxo-dodecanoyl-ACPNADP+ oxidoreductase (3OAR10M12), EC 1.1.1.100
   10-methyl-3-oxo-dodecanoyl-ACP + H+ + NADPH <=> 10-methyl-3-hydroxy-dodecanoyl-ACP + NADP+  (cytoplasm)
   Genes: FY468_RS05100

5. 11-methyl-3-oxo-dodecanoyl-ACPNADP+ oxidoreductase (3OAR11M12), EC 1.1.1.100
   11-methyl-3-oxo-dodecanoyl-ACP + H+ + NADPH <=> 11-methyl-3-hydroxy-dodecanoyl-ACP + NADP+  (cytoplasm)
   Genes: FY468_RS05100

6. 12-methyl-3-oxo-tridecanoyl-ACPNADP+ oxidoreductase (3OAR12M13), EC 1.1.1.100
   12-methyl-3-oxo-tridecanoyl-ACP + H+ + NADPH <=> 12-methyl-3-hydroxy-tridecanoyl-ACP + NADP+  (cytoplasm)
   Genes: FY468_RS05100

7. 12-methyl-3-oxo-tetra-decanoyl-ACPNADP+ oxidoreductase (3OAR12M14), EC 1.1.1.100
   12-methyl-3-oxo-tetra-decanoyl-ACP + H+ + NADPH <=> 12-methyl-3-hydroxy-tetra-decanoyl-ACP + NADP+  (cytoplasm)
   Genes: FY468_RS05100

8. 12-methyl-3-hydroxy-tetra-decanoyl-ACP hydro-lyase (3HAD12M14), EC 4.2.1.59
   12-methyl-3-hydroxy-tetra-decanoyl-ACP => 12-methyl-trans-tetra-dec-2-enoyl-ACP + H2O  (cytoplasm)
   Genes: FY468_RS14820

9. 12-methyl-trans-tetra-dec-2-enoyl-ACPNAD+ oxidoreductase (A-specific) (EAR12M14x), EC 1.3.1.9
   12-methyl-trans-tetra-dec-2-enoyl-ACP + H+ + NADH => 12-methyl-tetra-decanoyl-ACP + NAD+  (cytoplasm)
   Genes: FY468_RS12140

10. 13-methyl-3-oxo-tetra-decanoyl-ACPNADP+ oxidoreductase (3OAR13M14), EC 1.1.1.100
   13-methyl-3-oxo-tetra-decanoyl-ACP + H+ + NADPH <=> 13-methyl-3-hydroxy-tetra-decanoyl-ACP + NADP+  (cytoplasm)
   Genes: FY468_RS05100

11. 13-methyl-3-hydroxy-tetra-decanoyl-ACP hydro-lyase (3HAD13M14), EC 4.2.1.59
   13-methyl-3-hydroxy-tetra-decanoyl-ACP => 13-methyl-trans-tetra-dec-2-enoyl-ACP + H2O  (cytoplasm)
   Genes: FY468_RS14820

12. 13-methyl-trans-tetra-dec-2-enoyl-ACPNAD+ oxidoreductase (A-specific) (EAR13M14x), EC 1.3.1.9
   13-methyl-trans-tetra-dec-2-enoyl-ACP + H+ + NADH => 13-methyl-tetra-decanoyl-ACP + NAD+  (cytoplasm)
   Genes: FY468_RS12140

13. 14-methyl-3-oxo-pentadecanoyl-ACPNADP+ oxidoreductase (3OAR14M15), EC 1.1.1.100
   14-methyl-3-oxo-pentadecanoyl-ACP + H+ + NADPH <=> 14-methyl-3-hydroxy-pentadecanoyl-ACP + NADP+  (cytoplasm)
   Genes: FY468_RS05100

14. 14-methyl-3-oxo-hexa-decanoyl-ACPNADP+ oxidoreductase (3OAR14M16), EC 1.1.1.100
   14-methyl-3-oxo-hexa-decanoyl-ACP + H+ + NADPH <=> 14-methyl-3-hydroxy-hexa-decanoyl-ACP + NADP+  (cytoplasm)
   Genes: FY468_RS05100

15. 15-methyl-3-oxo-hexa-decanoyl-ACPNADP+ oxidoreductase (3OAR15M16), EC 1.1.1.100
   15-methyl-3-oxo-hexa-decanoyl-ACP + H+ + NADPH <=> 15-methyl-3-hydroxy-hexa-decanoyl-ACP + NADP+  (cytoplasm)
   Genes: FY468_RS05100

16. 4-methyl-3-oxo-pentanoyl-ACPNADP+ oxidoreductase (3OAR4M5), EC 1.1.1.100
   4-methyl-3-oxo-pentanoyl-ACP + H+ + NADPH <=> 4-methyl-3-hydroxy-pentanoyl-ACP + NADP+  (cytoplasm)
   Genes: FY468_RS05100

17. 4-methyl-3-oxo-hexanoyl-ACPNADP+ oxidoreductase (3OAR4M6), EC 1.1.1.100
   4-methyl-3-oxo-hexanoyl-ACP + H+ + NADPH <=> 4-methyl-3-hydroxy-hexanoyl-ACP + NADP+  (cytoplasm)
   Genes: FY468_RS05100

18. 5-methyl-3-oxo-hexanoyl-ACPNADP+ oxidoreductase (3OAR5M6), EC 1.1.1.100
   5-methyl-3-oxo-hexanoyl-ACP + H+ + NADPH <=> 5-methyl-3-hydroxy-hexanoyl-ACP + NADP+  (cytoplasm)
   Genes: FY468_RS05100

19. 6-methyl-3-oxo-heptanoyl-ACPNADP+ oxidoreductase (3OAR6M7), EC 1.1.1.100
   6-methyl-3-oxo-heptanoyl-ACP + H+ + NADPH <=> 6-methyl-3-hydroxy-heptanoyl-ACP + NADP+  (cytoplasm)
   Genes: FY468_RS05100

20. 6-methyl-3-oxo-octanoyl-ACPNADP+ oxidoreductase (3OAR6M8), EC 1.1.1.100
   6-methyl-3-oxo-octanoyl-ACP + H+ + NADPH <=> 6-methyl-3-hydroxy-octanoyl-ACP + NADP+  (cytoplasm)
   Genes: FY468_RS05100

21. 6-methyl-3-hydroxy-octanoyl-ACP hydro-lyase (3HAD6M8), EC 4.2.1.59
   6-methyl-3-hydroxy-octanoyl-ACP => 6-methyl-trans-oct-2-enoyl-ACP + H2O  (cytoplasm)
   Genes: FY468_RS14820

22. 6-methyl-trans-oct-2-enoyl-ACPNAD+ oxidoreductase (A-specific) (EAR6M8x), EC 1.3.1.9
   6-methyl-trans-oct-2-enoyl-ACP + H+ + NADH => 6-methyl-octanoyl-ACP + NAD+  (cytoplasm)
   Genes: FY468_RS12140

23. 7-methyl-3-oxo-octanoyl-ACPNADP+ oxidoreductase (3OAR7M8), EC 1.1.1.100
   7-methyl-3-oxo-octanoyl-ACP + H+ + NADPH <=> 7-methyl-3-hydroxy-octanoyl-ACP + NADP+  (cytoplasm)
   Genes: FY468_RS05100

24. 7-methyl-3-hydroxy-octanoyl-ACP hydro-lyase (3HAD7M8), EC 4.2.1.59
   7-methyl-3-hydroxy-octanoyl-ACP => 7-methyl-trans-oct-2-enoyl-ACP + H2O  (cytoplasm)
   Genes: FY468_RS14820

25. 7-methyl-trans-oct-2-enoyl-ACPNAD+ oxidoreductase (A-specific) (EAR7M8x), EC 1.3.1.9
   7-methyl-trans-oct-2-enoyl-ACP + H+ + NADH => 7-methyl-octanoyl-ACP + NAD+  (cytoplasm)
   Genes: FY468_RS12140

26. 8-methyl-3-oxo-decanoyl-ACPNADP+ oxidoreductase (3OAR8M10), EC 1.1.1.100
   8-methyl-3-oxo-decanoyl-ACP + H+ + NADPH <=> 8-methyl-3-hydroxy-decanoyl-ACP + NADP+  (cytoplasm)
   Genes: FY468_RS05100

27. 8-methyl-3-oxo-nonanoyl-ACPNADP+ oxidoreductase (3OAR8M9), EC 1.1.1.100
   8-methyl-3-oxo-nonanoyl-ACP + H+ + NADPH <=> 8-methyl-3-hydroxy-nonanoyl-ACP + NADP+  (cytoplasm)
   Genes: FY468_RS05100

28. 9-methyl-3-oxo-decanoyl-ACPNADP+ oxidoreductase (3OAR9M10), EC 1.1.1.100
   9-methyl-3-oxo-decanoyl-ACP + H+ + NADPH <=> 9-methyl-3-hydroxy-decanoyl-ACP + NADP+  (cytoplasm)
   Genes: FY468_RS05100

29. 9-methyl-3-hydroxy-decanoyl-ACP hydro-lyase (3HAD9M10), EC 4.2.1.59
   9-methyl-3-hydroxy-decanoyl-ACP => 9-methyl-trans-dec-2-enoyl-ACP + H2O  (cytoplasm)
   Genes: FY468_RS14820

30. 9-methyl-trans-dec-2-enoyl-ACPNAD+ oxidoreductase (A-specific) (EAR9M10x), EC 1.3.1.9
   9-methyl-trans-dec-2-enoyl-ACP + H+ + NADH => 9-methyl-decanoyl-ACP + NAD+  (cytoplasm)
   Genes: FY468_RS12140

31. acyl-CoA dehydrogenase (hexanoyl-CoA) (ACOAD2f), EC 1.3.99.3
   FAD + Hexanoyl-CoA (n-C6:0CoA) <=> FADH2 + trans-Hex-2-enoyl-CoA  (cytoplasm)
   Genes: FY468_RS02145 or FY468_RS02215 or FY468_RS08760 or FY468_RS06135 or FY468_RS06170 or FY468_RS06185 or FY468_RS08445 or FY468_RS05845 or FY468_RS05850

32. 3-hydroxyacyl-CoA dehydratase (3-hydroxyhexanoyl-CoA) (ECOAH2), EC 4.2.1.17
   (S)-3-Hydroxyhexanoyl-CoA <=> H2O + trans-Hex-2-enoyl-CoA  (cytoplasm)
   Genes: FY468_RS18615 or FY468_RS19190 or FY468_RS15310 or FY468_RS03245 or FY468_RS04720

33. acyl-CoA dehydrogenase (octanoyl-CoA) (ACOAD3f), EC 1.3.3.6, 1.3.8.7, 1.3.8.8
   FAD + Octanoyl-CoA (n-C8:0CoA) <=> FADH2 + trans-Oct-2-enoyl-CoA  (cytoplasm)
   Genes: FY468_RS06135 or FY468_RS06185 or FY468_RS06170 or FY468_RS08445 or FY468_RS02145 or FY468_RS08760 or FY468_RS02215 or FY468_RS05850 or FY468_RS05845

34. 3-hydroxyacyl-CoA dehydratase (3-hydroxyoctanoyl-CoA) (ECOAH3), EC 4.2.1.17
   (S)-3-Hydroxyoctanoyl-CoA <=> H2O + trans-Oct-2-enoyl-CoA  (cytoplasm)
   Genes: FY468_RS18615 or FY468_RS15310 or FY468_RS19190 or FY468_RS04720 or FY468_RS03245

35. acyl-CoA dehydrogenase (decanoyl-CoA) (ACOAD4f), EC 1.3.99.3
   Decanoyl-CoA (n-C10:0CoA) + FAD <=> trans-Dec-2-enoyl-CoA + FADH2  (cytoplasm)
   Genes: FY468_RS06135 or FY468_RS08445 or FY468_RS06185 or FY468_RS06170 or FY468_RS02215 or FY468_RS08760 or FY468_RS02145 or FY468_RS05850 or FY468_RS05845

36. 3-hydroxyacyl-CoA dehydratase (3-hydroxydecanoyl-CoA) (ECOAH4), EC 4.2.1.17
   (S)-3-Hydroxydecanoyl-CoA <=> trans-Dec-2-enoyl-CoA + H2O  (cytoplasm)
   Genes: FY468_RS03245 or FY468_RS04720 or FY468_RS15310 or FY468_RS19190 or FY468_RS18615

37. acyl-CoA dehydrogenase (dodecanoyl-CoA) (ACOAD5f), EC 1.3.3.6, 1.3.8.7, 1.3.8.8
   Dodecanoyl-CoA (n-C12:0CoA) + FAD <=> trans-Dodec-2-enoyl-CoA + FADH2  (cytoplasm)
   Genes: FY468_RS06135 or FY468_RS08445 or FY468_RS06170 or FY468_RS06185 or FY468_RS02215 or FY468_RS08760 or FY468_RS02145 or FY468_RS05845 or FY468_RS05850

38. 3-hydroxyacyl-CoA dehydratase (3-hydroxydodecanoyl-CoA) (ECOAH5), EC 4.2.1.17
   (S)-3-Hydroxydodecanoyl-CoA <=> trans-Dodec-2-enoyl-CoA + H2O  (cytoplasm)
   Genes: FY468_RS18615 or FY468_RS15310 or FY468_RS19190 or FY468_RS04720 or FY468_RS03245

39. enoyl-[acyl-carrier-protein] reductase (NADH) (n-C10:0) (EAR100x), EC 1.3.1.9
   H+ + NADH + trans-Dec-2-enoyl-[acyl-carrier protein] => Decanoyl-ACP (n-C10:0ACP) + NAD+  (cytoplasm)
   Genes: FY468_RS12140

40. 3-oxoacyl-[acyl-carrier-protein] synthase (n-C12:0) (3OAS120), EC 2.3.1.41
   Decanoyl-ACP (n-C10:0ACP) + H+ + Malonyl-[acyl-carrier protein] => 3-Oxododecanoyl-[acyl-carrier protein] + acyl carrier protein + CO2  (cytoplasm)
   Genes: FY468_RS11975 or FY468_RS20420

41. 3-oxoacyl-[acyl-carrier-protein] reductase (n-C12:0) (3OAR120), EC 1.1.1.100
   3-Oxododecanoyl-[acyl-carrier protein] + H+ + NADPH <=> (R)-3-Hydroxydodecanoyl-[acyl-carrier protein] + NADP+  (cytoplasm)
   Genes: FY468_RS05100 or FY468_RS02855 or FY468_RS07370

42. 3-hydroxyacyl-[acyl-carrier-protein] dehydratase (n-C12:0) (3HAD120), EC 4.2.1.59
   (R)-3-Hydroxydodecanoyl-[acyl-carrier protein] => H2O + trans-Dodec-2-enoyl-[acyl-carrier protein]  (cytoplasm)
   Genes: FY468_RS14820

43. enoyl-[acyl-carrier-protein] reductase (NADH) (n-C12:0) (EAR120x), EC 1.3.1.9
   H+ + NADH + trans-Dodec-2-enoyl-[acyl-carrier protein] => Dodecanoyl-ACP (n-C12:0ACP) + NAD+  (cytoplasm)
   Genes: FY468_RS12140

44. 3-oxoacyl-[acyl-carrier-protein] synthase (n-C14:0) (3OAS140), EC 2.3.1.41
   Dodecanoyl-ACP (n-C12:0ACP) + H+ + Malonyl-[acyl-carrier protein] => 3-Oxotetradecanoyl-[acyl-carrier protein] + acyl carrier protein + CO2  (cytoplasm)
   Genes: FY468_RS11975 or FY468_RS20420

45. 3-oxoacyl-[acyl-carrier-protein] reductase (n-C14:0) (3OAR140), EC 1.1.1.100
   3-Oxotetradecanoyl-[acyl-carrier protein] + H+ + NADPH <=> (R)-3-Hydroxytetradecanoyl-[acyl-carrier protein] + NADP+  (cytoplasm)
   Genes: FY468_RS05100 or FY468_RS07370 or FY468_RS02855

46. 3-hydroxyacyl-[acyl-carrier-protein] dehydratase (n-C14:0) (3HAD140), EC 4.2.1.59
   (R)-3-Hydroxytetradecanoyl-[acyl-carrier protein] => H2O + trans-Tetradec-2-enoyl-[acyl-carrier protein]  (cytoplasm)
   Genes: FY468_RS14820

47. enoyl-[acyl-carrier-protein] reductase (NADH) (n-C14:0) (EAR140x), EC 1.3.1.9
   H+ + NADH + trans-Tetradec-2-enoyl-[acyl-carrier protein] => Myristoyl-ACP (n-C14:0ACP) + NAD+  (cytoplasm)
   Genes: FY468_RS12140

48. 3-oxoacyl-[acyl-carrier-protein] synthase (n-C16:0) (3OAS160), EC 2.3.1.41
   H+ + Malonyl-[acyl-carrier protein] + Myristoyl-ACP (n-C14:0ACP) => 3-Oxohexadecanoyl-[acyl-carrier protein] + acyl carrier protein + CO2  (cytoplasm)
   Genes: FY468_RS11975 or FY468_RS20420

49. 3-oxoacyl-[acyl-carrier-protein] reductase (n-C16:0) (3OAR160), EC 1.1.1.100
   3-Oxohexadecanoyl-[acyl-carrier protein] + H+ + NADPH <=> R-3-hydroxypalmitoyl-[acyl-carrier protein] + NADP+  (cytoplasm)
   Genes: FY468_RS05100 or FY468_RS02855 or FY468_RS07370

50. acyl-[acyl-carrier-protein] synthetase  (n-C14:1) (AACPS2), EC 6.2.1.20
   acyl carrier protein + ATP + tetradecenoate (n-C14:1) => AMP + Diphosphate + cis-tetradec-7-enoyl-[acyl-carrier protein] (n-C14:1)  (cytoplasm)
   Genes: FY468_RS21660 or FY468_RS02850

51. acyl-[acyl-carrier-protein] synthetase  (n-C16:1) (AACPS4)
   acyl carrier protein + ATP + Hexadecenoate (n-C16:1) => AMP + cis-hexadec-9-enoyl-[acyl-carrier protein] (n-C16:1) + Diphosphate  (cytoplasm)
   Genes: FY468_RS02850 or FY468_RS21660

52. acyl-[acyl-carrier-protein] synthetase  (n-C12:0) (AACPS7), EC 6.2.1.20
   acyl carrier protein + ATP + laurate => AMP + Dodecanoyl-ACP (n-C12:0ACP) + Diphosphate  (cytoplasm)
   Genes: FY468_RS21660 or FY468_RS02850

53. acyl-[acyl-carrier-protein] synthetase  (n-C10:0) (AACPS8), EC 6.2.1.20
   acyl carrier protein + ATP + Decanoate (n-C10:0) => AMP + Decanoyl-ACP (n-C10:0ACP) + Diphosphate  (cytoplasm)
   Genes: FY468_RS02850 or FY468_RS21660

54. enoyl-[acyl-carrier-protein] reductase (NADPH) (n-C14:0) (EAR140y), EC 1.3.1.10
   H+ + NADPH + trans-Tetradec-2-enoyl-[acyl-carrier protein] => Myristoyl-ACP (n-C14:0ACP) + NADP+  (cytoplasm)
   Genes: FY468_RS10835

55. enoyl-[acyl-carrier-protein] reductase (NADPH) (n-C12:0) (EAR120y), EC 1.3.1.10
   H+ + NADPH + trans-Dodec-2-enoyl-[acyl-carrier protein] => Dodecanoyl-ACP (n-C12:0ACP) + NADP+  (cytoplasm)
   Genes: FY468_RS10835

56. enoyl-[acyl-carrier-protein] reductase (NADPH) (n-C10:0) (EAR100y), EC 1.3.1.10
   H+ + NADPH + trans-Dec-2-enoyl-[acyl-carrier protein] => Decanoyl-ACP (n-C10:0ACP) + NADP+  (cytoplasm)
   Genes: FY468_RS10835

57. 10-methyl-trans-undec-2-enoyl-ACPNAD+ oxidoreductase (A-specific) (EAR10M11x), EC 1.3.1.9
   10-methyl-trans-undec-2-enoyl-ACP + H+ + NADH => 10-methyl-undecanoyl-ACP + NAD+  (cytoplasm)
   Genes: FY468_RS12140

58. 10-methyl-trans-dodec-2-enoyl-ACPNAD+ oxidoreductase (A-specific) (EAR10M12x), EC 1.3.1.9
   10-methyl-trans-dodec-2-enoyl-ACP + H+ + NADH => 10-methyl-dodecanoyl-ACP + NAD+  (cytoplasm)
   Genes: FY468_RS12140

59. 11-methyl-trans-dodec-2-enoyl-ACPNAD+ oxidoreductase (A-specific) (EAR11M12x), EC 1.3.1.9
   11-methyl-trans-dodec-2-enoyl-ACP + H+ + NADH => 11-methyl-dodecanoyl-ACP + NAD+  (cytoplasm)
   Genes: FY468_RS12140

60. 12-methyl-trans-tridec-2-enoyl-ACPNAD+ oxidoreductase (A-specific) (EAR12M13x), EC 1.3.1.9
   12-methyl-trans-tridec-2-enoyl-ACP + H+ + NADH => 12-methyl-tridecanoyl-ACP + NAD+  (cytoplasm)
   Genes: FY468_RS12140

61. 14-methyl-trans-pentadec-2-enoyl-ACPNAD+ oxidoreductase (A-specific) (EAR14M15x), EC 1.3.1.9
   14-methyl-trans-pentadec-2-enoyl-ACP + H+ + NADH => 14-methyl-pentadecanoyl-ACP + NAD+  (cytoplasm)
   Genes: FY468_RS12140

62. 14-methyl-trans-hexa-dec-2-enoyl-ACPNAD+ oxidoreductase (A-specific) (EAR14M16x), EC 1.3.1.9
   14-methyl-trans-hexa-dec-2-enoyl-ACP + H+ + NADH => 14-methyl-hexa-decanoyl-ACP + NAD+  (cytoplasm)
   Genes: FY468_RS12140

63. 15-methyl-trans-hexa-dec-2-enoyl-ACPNAD+ oxidoreductase (A-specific) (EAR15M16x), EC 1.3.1.9
   15-methyl-trans-hexa-dec-2-enoyl-ACP + H+ + NADH => 15-methyl-hexa-decanoyl-ACP + NAD+  (cytoplasm)
   Genes: FY468_RS12140

64. enoyl-[acyl-carrier-protein] reductase (NADH) (n-C16:0) (EAR160x), EC 1.3.1.9
   H+ + NADH + trans-Hexadec-2-enoyl-[acyl-carrier protein] => NAD+ + Palmitoyl-ACP (n-C16:0ACP)  (cytoplasm)
   Genes: FY468_RS12140

65. 3-oxoacyl-[acyl-carrier-protein] synthase (n-C18:0) (3OAS180), EC 2.3.1.41
   H+ + Malonyl-[acyl-carrier protein] + Palmitoyl-ACP (n-C16:0ACP) => 3-Oxooctadecanoyl-[acyl-carrier protein] + acyl carrier protein + CO2  (cytoplasm)
   Genes: FY468_RS20420 or FY468_RS11975

66. 3-oxoacyl-[acyl-carrier-protein] reductase (n-C18:0) (3OAR180), EC 1.1.1.100
   3-Oxooctadecanoyl-[acyl-carrier protein] + H+ + NADPH <=> (R)-3-Hydroxyoctadecanoyl-[acyl-carrier protein] + NADP+  (cytoplasm)
   Genes: FY468_RS05100 or FY468_RS18925 or FY468_RS02855 or FY468_RS07370

67. 3-hydroxyacyl-[acyl-carrier-protein] dehydratase (n-C18:0) (3HAD180), EC 4.2.1.59
   (R)-3-Hydroxyoctadecanoyl-[acyl-carrier protein] => H2O + trans-octadec-2-enoyl-[acyl-carrier protein]  (cytoplasm)
   Genes: FY468_RS14820

68. enoyl-[acyl-carrier-protein] reductase (NADH) (n-C18:0) (EAR180x), EC 1.3.1.9
   H+ + NADH + trans-octadec-2-enoyl-[acyl-carrier protein] => NAD+ + Octadecanoyl-ACP (n-C18:0ACP)  (cytoplasm)
   Genes: FY468_RS12140

69. enoyl-[acyl-carrier-protein] reductase (NADPH) (n-C18:0) (EAR180y), EC 1.3.1.10
   H+ + NADPH + trans-octadec-2-enoyl-[acyl-carrier protein] => NADP+ + Octadecanoyl-ACP (n-C18:0ACP)  (cytoplasm)
   Genes: FY468_RS10835

70. 4-methyl-trans-pent-2-enoyl-ACPNAD+ oxidoreductase (A-specific) (EAR4M5x), EC 1.3.1.9
   4-methyl-trans-pent-2-enoyl-ACP + H+ + NADH => 4-methyl-pentanoyl-ACP + NAD+  (cytoplasm)
   Genes: FY468_RS12140

71. 4-methyl-trans-hex-2-enoyl-ACPNAD+ oxidoreductase (A-specific) (EAR4M6x), EC 1.3.1.9
   4-methyl-trans-hex-2-enoyl-ACP + H+ + NADH => 4-methyl-hexanoyl-ACP + NAD+  (cytoplasm)
   Genes: FY468_RS12140

72. 5-methyl-trans-hex-2-enoyl-ACPNAD+ oxidoreductase (A-specific) (EAR5M6x), EC 1.3.1.9
   5-methyl-trans-hex-2-enoyl-ACP + H+ + NADH => 5-methyl-hexanoyl-ACP + NAD+  (cytoplasm)
   Genes: FY468_RS12140

73. 6-methyl-trans-hept-2-enoyl-ACPNAD+ oxidoreductase (A-specific) (EAR6M7x), EC 1.3.1.9
   6-methyl-trans-hept-2-enoyl-ACP + H+ + NADH => 6-methyl-heptanoyl-ACP + NAD+  (cytoplasm)
   Genes: FY468_RS12140

74. 8-methyl-trans-dec-2-enoyl-ACPNAD+ oxidoreductase (A-specific) (EAR8M10x), EC 1.3.1.9
   8-methyl-trans-dec-2-enoyl-ACP + H+ + NADH => 8-methyl-decanoyl-ACP + NAD+  (cytoplasm)
   Genes: FY468_RS12140

75. 8-methyl-trans-non-2-enoyl-ACPNAD+ oxidoreductase (A-specific) (EAR8M9x), EC 1.3.1.9
   8-methyl-trans-non-2-enoyl-ACP + H+ + NADH => 8-methyl-nonanoyl-ACP + NAD+  (cytoplasm)
   Genes: FY468_RS12140

76. 3-hydroxyacyl-CoA dehydratase (3-hydroxyisobutyryl-CoA) (ECOAH12), EC 4.2.1.17
   2-Methylprop-2-enoyl-CoA + H2O => (S)-3-Hydroxyisobutyryl-CoA  (cytoplasm)
   Genes: FY468_RS03245 or FY468_RS04720 or FY468_RS19190 or FY468_RS15310 or FY468_RS18615

77. 2-Methylprop-2-enoyl-CoA (2-Methylbut-2-enoyl-CoA) (ECOAH9), EC 4.2.1.17
   2-methylcrotonoyl-CoA(4-) + H2O <=> (2S,3S)-3-hydroxy-2-methylbutanoyl-CoA(4-)  (cytoplasm)
   Genes: FY468_RS04720 or FY468_RS03245 or FY468_RS19190 or FY468_RS15310 or FY468_RS18615

78. 3-hydroxyacyl-CoA dehydrogenase (2-Methylacetoacetyl-CoA) (HACD9), EC 1.1.1.35
   (2S,3S)-3-hydroxy-2-methylbutanoyl-CoA(4-) + NAD+ <=> 2-methylacetoacetyl-CoA(4-) + H+ + NADH  (cytoplasm)
   Genes: FY468_RS11280

79. Fatty-Acid- Coenzyme A Ligase (Tetradecanoate) (FACOAL140i), EC 6.2.1.3
   ATP + CoA + tetradecanoate (n-C14:0) => AMP + Diphosphate + Tetradecanoyl-CoA (n-C14:0CoA)  (cytoplasm)
   Genes: FY468_RS06240 or FY468_RS15315 or FY468_RS15445 or FY468_RS04730 or FY468_RS08580 or FY468_RS06205 or FY468_RS18620 or FY468_RS02225 or FY468_RS07650 or FY468_RS06165 or FY468_RS00235 or FY468_RS19165 or FY468_RS15455 or FY468_RS02210

80. acyl-CoA dehydrogenase (tetradecanoyl-CoA) (ACOAD6f), EC 1.3.3.6, 1.3.8.7, 1.3.8.8
   FAD + Tetradecanoyl-CoA (n-C14:0CoA) <=> FADH2 + trans-Tetradec-2-enoyl-CoA  (cytoplasm)
   Genes: FY468_RS08760 or FY468_RS02215 or FY468_RS02145 or FY468_RS06135 or FY468_RS08445 or FY468_RS06170 or FY468_RS06185

81. 3-hydroxyacyl-CoA dehydratase (3-hydroxytetradecanoyl-CoA) (ECOAH6), EC 4.2.1.17
   (S)-3-Hydroxytetradecanoyl-CoA <=> H2O + trans-Tetradec-2-enoyl-CoA  (cytoplasm)
   Genes: FY468_RS04720 or FY468_RS03245 or FY468_RS15310 or FY468_RS19190 or FY468_RS18615

82. C160 Fatty Acid Activation (FACOAL160i), EC 6.2.1.3
   ATP + CoA + Hexadecanoate (n-C16:0) => AMP + Palmitoyl-CoA (n-C16:0CoA) + Diphosphate  (cytoplasm)
   Genes: FY468_RS06240 or FY468_RS15315 or FY468_RS15445 or FY468_RS04730 or FY468_RS08580 or FY468_RS06205 or FY468_RS18620 or FY468_RS02225 or FY468_RS07650 or FY468_RS06165 or FY468_RS00235 or FY468_RS15455 or FY468_RS19165 or FY468_RS02210

83. acyl-CoA dehydrogenase (hexadecanoyl-CoA) (ACOAD7f), EC 1.3.3.6, 1.3.8.7, 1.3.8.8
   FAD + Palmitoyl-CoA (n-C16:0CoA) <=> FADH2 + trans-Hexadec-2-enoyl-CoA  (cytoplasm)
   Genes: FY468_RS02145 or FY468_RS08760 or FY468_RS02215 or FY468_RS06135 or FY468_RS06170 or FY468_RS06185 or FY468_RS08445 or FY468_RS05845 or FY468_RS05850

84. 3-hydroxyacyl-CoA dehydratase (3-hydroxyhexadecanoyl-CoA) (ECOAH7), EC 4.2.1.17
   (S)-3-Hydroxyhexadecanoyl-CoA <=> H2O + trans-Hexadec-2-enoyl-CoA  (cytoplasm)
   Genes: FY468_RS04720 or FY468_RS03245 or FY468_RS15310 or FY468_RS19190 or FY468_RS18615

85. Fatty-Acid- Coenzyme A Ligase (Hexadecenoate) (FACOAL161)
   ATP + CoA + Hexadecenoate (n-C16:1) <=> AMP + Hexadecenoyl-CoA (n-C16:1CoA) + Diphosphate  (cytoplasm)
   Genes: FY468_RS06205 or FY468_RS18620 or FY468_RS15445 or FY468_RS04730 or FY468_RS08580 or FY468_RS15315 or FY468_RS06240 or FY468_RS02210 or FY468_RS00235 or FY468_RS19165 or FY468_RS15455 or FY468_RS02225 or FY468_RS07650 or FY468_RS06165

86. C180 Fatty Acid Activation (FACOAL180i), EC 6.2.1.3
   ATP + CoA + octadecanoate (n-C18:0) => AMP + Diphosphate + Stearoyl-CoA (n-C18:0CoA)  (cytoplasm)
   Genes: FY468_RS00235 or FY468_RS19165 or FY468_RS15455 or FY468_RS02210 or FY468_RS02225 or FY468_RS06165 or FY468_RS07650 or FY468_RS15445 or FY468_RS04730 or FY468_RS08580 or FY468_RS06205 or FY468_RS18620 or FY468_RS06240 or FY468_RS15315

87. C181 Fatty Acid Activation (FACOAL181i), EC 6.2.1.3
   ATP + CoA + octadecenoate (n-C18:1) => AMP + Octadecenoyl-CoA (n-C18:1CoA) + Diphosphate  (cytoplasm)
   Genes: FY468_RS00235 or FY468_RS19165 or FY468_RS15455 or FY468_RS02210 or FY468_RS02225 or FY468_RS06165 or FY468_RS07650 or FY468_RS15445 or FY468_RS04730 or FY468_RS08580 or FY468_RS06205 or FY468_RS18620 or FY468_RS06240 or FY468_RS15315

88. fatty-acid--CoA ligase (ANTEISO15) (FACOALAI15), EC 6.2.1.3
   ATP + CoA + Fatty acid (Anteiso-C15:0) <=> fa4coa,Anteiso-C15:0 CoA Anteisopentadecanoyl-CoA + AMP + Diphosphate  (cytoplasm)
   Genes: FY468_RS04730 or FY468_RS15445 or FY468_RS08580 or FY468_RS06205 or FY468_RS18620 or FY468_RS06240 or FY468_RS15315 or FY468_RS00235 or FY468_RS19165 or FY468_RS15455 or FY468_RS02210 or FY468_RS02225 or FY468_RS07650 or FY468_RS06165

89. fatty-acid--CoA ligase (ANTEISO17) (FACOALAI17), EC 6.2.1.3
   ATP + CoA + Fatty acid (Anteiso-C17:0) <=> fa12coa,Anteiso-C17:0 CoA Anteisoheptadecanoyl-CoA + AMP + Diphosphate  (cytoplasm)
   Genes: FY468_RS02225 or FY468_RS07650 or FY468_RS06165 or FY468_RS00235 or FY468_RS15455 or FY468_RS19165 or FY468_RS02210 or FY468_RS06240 or FY468_RS15315 or FY468_RS15445 or FY468_RS04730 or FY468_RS08580 or FY468_RS06205 or FY468_RS18620

90. fatty-acid--CoA ligase (ISO14) (FACOALI14), EC 6.2.1.3
   ATP + CoA + Fatty acid (Iso-C14:0) <=> AMP + fa1coa,Iso-C14:0 CoA Isotetradecanoyl-CoA + Diphosphate  (cytoplasm)
   Genes: FY468_RS04730 or FY468_RS15445 or FY468_RS08580 or FY468_RS06205 or FY468_RS18620 or FY468_RS06240 or FY468_RS15315 or FY468_RS00235 or FY468_RS15455 or FY468_RS19165 or FY468_RS02210 or FY468_RS02225 or FY468_RS06165 or FY468_RS07650

91. fatty-acid--CoA ligase (ISO15) (FACOALI15), EC 6.2.1.3
   ATP + CoA + Fatty acid (Iso-C15:0) <=> AMP + fa3coa,Iso-C15:0 CoA Isopentadecanoyl-CoA + Diphosphate  (cytoplasm)
   Genes: FY468_RS15315 or FY468_RS06240 or FY468_RS06205 or FY468_RS18620 or FY468_RS04730 or FY468_RS15445 or FY468_RS08580 or FY468_RS02225 or FY468_RS06165 or FY468_RS07650 or FY468_RS02210 or FY468_RS00235 or FY468_RS19165 or FY468_RS15455

92. fatty-acid--CoA ligase (ISO16) (FACOALI16), EC 6.2.1.3
   ATP + CoA + Fatty acid (iso-C16:0) <=> AMP + fa6coa,Iso-C16:0 CoA Isohexadecanoyl-CoA + Diphosphate  (cytoplasm)
   Genes: FY468_RS06205 or FY468_RS18620 or FY468_RS15445 or FY468_RS04730 or FY468_RS08580 or FY468_RS15315 or FY468_RS06240 or FY468_RS02210 or FY468_RS00235 or FY468_RS15455 or FY468_RS19165 or FY468_RS02225 or FY468_RS07650 or FY468_RS06165

93. fatty-acid--CoA ligase (ISO17) (FACOALI17), EC 6.2.1.3
   ATP + CoA + Fatty acid (Iso-C17:0) <=> AMP + fa11coa, Iso-C17:0 CoA Isoheptadecanoyl-CoA + Diphosphate  (cytoplasm)
   Genes: FY468_RS02225 or FY468_RS06165 or FY468_RS07650 or FY468_RS02210 or FY468_RS00235 or FY468_RS19165 or FY468_RS15455 or FY468_RS15315 or FY468_RS06240 or FY468_RS06205 or FY468_RS18620 or FY468_RS15445 or FY468_RS04730 or FY468_RS08580

94. 3-hydroxyacyl-CoA dehydrogenase (acetoacetyl-CoA) (HACD1), EC 1.1.1.35
   Acetoacetyl-CoA + H+ + NADH <=> (S)-3-hydroxybutanoyl-CoA(4-) + NAD+  (cytoplasm)
   Genes: FY468_RS17010 or FY468_RS11280 or FY468_RS04720 or FY468_RS03245 or FY468_RS18615 or FY468_RS19190 or FY468_RS15310

95. 3-hydroxyacyl-CoA dehydratase (3-hydroxybutanoyl-CoA) (ECOAH1), EC 4.2.1.17
   (S)-3-hydroxybutanoyl-CoA(4-) <=> crotonoyl-CoA(4-) + H2O  (cytoplasm)
   Genes: FY468_RS03245 or FY468_RS04720 or FY468_RS19190 or FY468_RS15310 or FY468_RS18615

96. 3-hydroxyacyl-CoA dehydrogenase (3-oxohexanoyl-CoA) (HACD2), EC 1.1.1.35
   3-Oxohexanoyl-CoA + H+ + NADH <=> (S)-3-Hydroxyhexanoyl-CoA + NAD+  (cytoplasm)
   Genes: FY468_RS17010 or FY468_RS11280

97. 3-hydroxyacyl-CoA dehydrogenase (3-oxooctanoyl-CoA) (HACD3), EC 1.1.1.35
   3-Oxooctanoyl-CoA + H+ + NADH <=> (S)-3-Hydroxyoctanoyl-CoA + NAD+  (cytoplasm)
   Genes: FY468_RS17010

98. 3-hydroxyacyl-CoA dehydrogenase (3-oxodecanoyl-CoA) (HACD4), EC 1.1.1.35
   3-Oxodecanoyl-CoA + H+ + NADH <=> (S)-3-Hydroxydecanoyl-CoA + NAD+  (cytoplasm)
   Genes: FY468_RS17010

99. 3-hydroxyacyl-CoA dehydrogenase (3-oxododecanoyl-CoA) (HACD5), EC 1.1.1.35
   3-Oxododecanoyl-CoA + H+ + NADH <=> (S)-3-Hydroxydodecanoyl-CoA + NAD+  (cytoplasm)
   Genes: FY468_RS17010

100. 3-hydroxyacyl-CoA dehydrogenase (3-oxotetradecanoyl-CoA) (HACD6), EC 1.1.1.35
   3-Oxotetradecanoyl-CoA + H+ + NADH <=> (S)-3-Hydroxytetradecanoyl-CoA + NAD+  (cytoplasm)
   Genes: FY468_RS17010

101. 3-hydroxyacyl-CoA dehydrogenase (3-oxohexadecanoyl-CoA) (HACD7), EC 1.1.1.35
   3-oxopalmitoyl-CoA(4-) + H+ + NADH <=> (S)-3-Hydroxyhexadecanoyl-CoA + NAD+  (cytoplasm)
   Genes: FY468_RS17010

102. 3-hydroxyadipyl-CoA dehydrogenase (NADH) (HADPCOADH3), EC 1.1.1.35
   (3S)-3-Hydroxyadipyl-CoA + NAD+ => H+ + NADH + 3-Oxoadipyl-CoA  (cytoplasm)
   Genes: FY468_RS11280

103. beta-ketoacyl-ACP synthase (KAS14), EC 2.3.1.41
   Acetyl-ACP + H+ + Malonyl-[acyl-carrier protein] => acyl carrier protein + Acetoacetyl-ACP + CO2  (cytoplasm)
   Genes: FY468_RS11975 or FY468_RS20420

104. 3-oxoacyl-[acyl-carrier-protein] reductase (n-C4:0) (3OAR40), EC 1.1.1.100
   Acetoacetyl-ACP + H+ + NADPH <=> (3R)-3-Hydroxyacyl-[acyl-carrier protein] + NADP+  (cytoplasm)
   Genes: FY468_RS05100 or FY468_RS07370 or FY468_RS02855

105. 3-hydroxyacyl-[acyl-carrier-protein] dehydratase (n-C4:0) (3HAD40), EC 4.2.1.59
   (3R)-3-Hydroxyacyl-[acyl-carrier protein] => But-2-enoyl-[acyl-carrier protein] + H2O  (cytoplasm)
   Genes: FY468_RS14820

106. enoyl-[acyl-carrier-protein] reductase (NADH) (n-C4:0) (EAR40x), EC 1.3.1.9
   But-2-enoyl-[acyl-carrier protein] + H+ + NADH => Butyryl-ACP (n-C4:0ACP) + NAD+  (cytoplasm)
   Genes: FY468_RS12140

107. 3-oxoacyl-[acyl-carrier-protein] synthase (n-C6:0) (3OAS60), EC 2.3.1.41
   Butyryl-ACP (n-C4:0ACP) + H+ + Malonyl-[acyl-carrier protein] => 3-Oxohexanoyl-[acyl-carrier protein] + acyl carrier protein + CO2  (cytoplasm)
   Genes: FY468_RS20420 or FY468_RS11975

108. 3-oxoacyl-[acyl-carrier-protein] reductase (n-C6:0) (3OAR60), EC 1.1.1.100
   3-Oxohexanoyl-[acyl-carrier protein] + H+ + NADPH <=> (R)-3-Hydroxyhexanoyl-[acyl-carrier protein] + NADP+  (cytoplasm)
   Genes: FY468_RS05100 or FY468_RS02855 or FY468_RS07370

109. 3-hydroxyacyl-[acyl-carrier-protein] dehydratase (n-C6:0) (3HAD60), EC 4.2.1.59
   (R)-3-Hydroxyhexanoyl-[acyl-carrier protein] => H2O + trans-Hex-2-enoyl-[acyl-carrier protein]  (cytoplasm)
   Genes: FY468_RS14820

110. enoyl-[acyl-carrier-protein] reductase (NADH) (n-C6:0) (EAR60x), EC 1.3.1.9
   H+ + NADH + trans-Hex-2-enoyl-[acyl-carrier protein] => Hexanoyl-ACP (n-C6:0ACP) + NAD+  (cytoplasm)
   Genes: FY468_RS12140

111. 3-oxoacyl-[acyl-carrier-protein] synthase (n-C8:0) (3OAS80), EC 2.3.1.41
   H+ + Hexanoyl-ACP (n-C6:0ACP) + Malonyl-[acyl-carrier protein] => 3-Oxooctanoyl-[acyl-carrier protein] + acyl carrier protein + CO2  (cytoplasm)
   Genes: FY468_RS11975 or FY468_RS20420

112. 3-oxoacyl-[acyl-carrier-protein] reductase (n-C8:0) (3OAR80), EC 1.1.1.100
   3-Oxooctanoyl-[acyl-carrier protein] + H+ + NADPH <=> (R)-3-Hydroxyoctanoyl-[acyl-carrier protein] + NADP+  (cytoplasm)
   Genes: FY468_RS05100 or FY468_RS07370 or FY468_RS02855

113. 3-hydroxyacyl-[acyl-carrier-protein] dehydratase (n-C8:0) (3HAD80), EC 4.2.1.59
   (R)-3-Hydroxyoctanoyl-[acyl-carrier protein] => H2O + trans-Oct-2-enoyl-[acyl-carrier protein]  (cytoplasm)
   Genes: FY468_RS14820

114. enoyl-[acyl-carrier-protein] reductase (NADH) (n-C8:0) (EAR80x), EC 1.3.1.9
   H+ + NADH + trans-Oct-2-enoyl-[acyl-carrier protein] => NAD+ + Octanoyl-ACP (n-C8:0ACP)  (cytoplasm)
   Genes: FY468_RS12140

115. 3-oxoacyl-[acyl-carrier-protein] synthase (n-C10:0) (3OAS100), EC 2.3.1.41
   H+ + Malonyl-[acyl-carrier protein] + Octanoyl-ACP (n-C8:0ACP) => 3-Oxodecanoyl-[acyl-carrier protein] + acyl carrier protein + CO2  (cytoplasm)
   Genes: FY468_RS11975 or FY468_RS20420

116. 3-oxoacyl-[acyl-carrier-protein] reductase (n-C10:0) (3OAR100), EC 1.1.1.100
   3-Oxodecanoyl-[acyl-carrier protein] + H+ + NADPH <=> (R)-3-Hydroxydecanoyl-[acyl-carrier protein] + NADP+  (cytoplasm)
   Genes: FY468_RS05100 or FY468_RS07370 or FY468_RS02855

117. enoyl-[acyl-carrier-protein] reductase (NADPH) (n-C8:0) (EAR80y), EC 1.3.1.10
   H+ + NADPH + trans-Oct-2-enoyl-[acyl-carrier protein] => NADP+ + Octanoyl-ACP (n-C8:0ACP)  (cytoplasm)
   Genes: FY468_RS10835

118. enoyl-[acyl-carrier-protein] reductase (NADPH) (n-C6:0) (EAR60y), EC 1.3.1.10
   H+ + NADPH + trans-Hex-2-enoyl-[acyl-carrier protein] => Hexanoyl-ACP (n-C6:0ACP) + NADP+  (cytoplasm)
   Genes: FY468_RS10835

119. enoyl-[acyl-carrier-protein] reductase (NADPH) (n-C4:0) (EAR40y), EC 1.3.1.10
   But-2-enoyl-[acyl-carrier protein] + H+ + NADPH => Butyryl-ACP (n-C4:0ACP) + NADP+  (cytoplasm)
   Genes: FY468_RS10835